Protoporphyrin-IX biosynthesis in Nakamurella multipartita DSM 44233

Class: Porphyrin-containing compound metabolism. Proteins placed by automatic annotation (unreviewed entries).

Sub-pathway: 5-aminolevulinate from L-glutamyl-tRNA(Glu)
Step 1 of 2: glutamyl-tRNA reductase (EC 1.2.1.70). Genes: hemA (Namu_1549, C8XF58)
  (S)-4-amino-5-oxopentanoate + tRNA(Glu) + NADP(+) = L-glutamyl-tRNA(Glu) + NADPH + H(+) [RHEA:12344]
Step 2 of 2: glutamate-1-semialdehyde 2,1-aminomutase (EC 5.4.3.8). Genes: hemL (Namu_1541, C8XF50)
  (S)-4-amino-5-oxopentanoate = 5-aminolevulinate [RHEA:14265]

Sub-pathway: coproporphyrinogen-III from 5-aminolevulinate
Step 1 of 4: porphobilinogen synthase (EC 4.2.1.24). Genes: Namu_1542 (C8XF51)
  2 5-aminolevulinate = porphobilinogen + 2 H2O + H(+) [RHEA:24064]
Step 2 of 4: hydroxymethylbilane synthase (EC 2.5.1.61). Genes: hemC (Namu_1544, C8XF53)
  4 porphobilinogen + H2O = hydroxymethylbilane + 4 NH4(+) [RHEA:13185]
Step 3 of 4: uroporphyrinogen-III synthase (EC 4.2.1.75). Genes: Namu_1543 (C8XF52)
  hydroxymethylbilane = uroporphyrinogen III + H2O [RHEA:18965]
Step 4 of 4: uroporphyrinogen decarboxylase (EC 4.1.1.37). Genes: hemE (Namu_1548, C8XF57)
  uroporphyrinogen III + 4 H(+) = coproporphyrinogen III + 4 CO2 [RHEA:19865]
